CTP biosynthesis via de novo pathway in Ureibacillus sinduriensis BLB-1 = JCM 15800

Class: Pyrimidine metabolism. Proteins placed by automatic annotation (unreviewed entries).

Sub-pathway: UDP from UMP (UMPK route)
Step 1 of 1: UMP kinase (EC 2.7.4.22). Genes: pyrH (CD33_18095, A0A0A3HUF0)
  UMP + ATP = UDP + ADP [RHEA:24400]

Sub-pathway: CTP from UDP
Step 2 of 2: CTP synthase (glutamine hydrolyzing) (EC 6.3.4.2). Genes: pyrG (CD33_08930, A0A0A3IM83)
  UTP + L-glutamine + ATP + H2O = CTP + L-glutamate + ADP + phosphate + 2 H(+) [RHEA:26426]
  L-glutamine + H2O = L-glutamate + NH4(+) [RHEA:15889]
  UTP + NH4(+) + ATP = CTP + ADP + phosphate + 2 H(+) [RHEA:16597]
